Organism: Homo sapiens
Modification: phosphorylation
Evidence: text mining, prediction, high-throughput screens or automatic expansion of pathway diagrams; not curated as such by hand; the effect may be indirect

Proteins and sites reported downstream:
STAT1: Tyr701 [REACH; PMID 28659914]

Upstream protein: IFNL3
Protein name: Interferon lambda-3